Pathway: Propanoate metabolism - Mycoplasma cavipharyngis
KEGG pathway mcag00640
Organism: Mycoplasma cavipharyngis (Prokaryotes > Bacteria > Mycoplasmatota > Mycoplasmoides)
Projected from a reference pathway through KEGG orthologs, so not all of it need apply to this organism.
Class: Metabolism > Carbohydrate metabolism

Reactions:
* Propanoyl phosphate <=> Propanoyl-CoA. Propanoyl-CoA + Orthophosphate <=> Propanoyl phosphate + CoA (R00921, EC 2.3.1.8). Catalysed by phosphate acetyltransferase: MCAV_01580.
* Enzyme N6-(dihydrolipoyl)lysine => Enzyme N6-(lipoyl)lysine. Enzyme N6-(dihydrolipoyl)lysine + NAD+ <=> Enzyme N6-(lipoyl)lysine + NADH + H+ (R07618, EC 1.8.1.4). Catalysed by dihydrolipoyl dehydrogenase: MCAV_02060.
* Propanoate <=> Propanoyl phosphate. ATP + Propanoate <=> ADP + Propanoyl phosphate (R01353, EC 2.7.2.1). Catalysed by acetate kinase: MCAV_06560.
* 2-Hydroxybutanoic acid <=> 2-Oxobutanoate. 2-Hydroxybutanoic acid + NAD+ <=> 2-Oxobutanoate + NADH + H+ (R01000, EC 1.1.1.27). Catalysed by L-lactate dehydrogenase: MCAV_04930.
